# Cellular respiration > oxidative phosphorylation > ATP synthase complex > membrane MF0 subcomplex > subunit g

Organism: Oryza alta
Source: MapMan bin assignment (PLAZA 5.0)

Genes assigned to this bin (6):
GWHGAZTO003673 GWHGAZTO004769 GWHGAZTO035887 GWHGAZTO056050 GWHGAZTO057125 GWHGAZTO084820

Identifier: 2.4.6.1.5
Parent bin: Cellular respiration > oxidative phosphorylation > ATP synthase complex > membrane MF0 subcomplex
